One subsystem of 16bestgem Pythium ultimum, a genome-scale metabolic model of Globisporangium ultimum: 3 reactions and 4 genes.

1. Glycolate:NAD+ oxidoreductase
   glycolate + NAD+ ⇌ H+ + NADH + glyoxylate  (cytosol)
   Genes: (PYU1_T000849) or (PYU1_T000848)

2. L-Malate glyoxylate-lyase (CoA-acetylating)
   acetyl-CoA + H2O + glyoxylate → H+ + (S)-malate + CoA  (cytosol)
   Genes: (PYU1_T002210) or (PYU1_T003390)

3. RXN-14809
   L-Arabinofuranose ⇌ L-Arabinose  (cytosol)

Subsystem: L-arabinose degradation IV